EMBL GEMs Streptomonospora alba YIM 90003: Fatty acid synthesis
Organism: Streptomonospora alba YIM 90003
3 reactions and 2 genes.
The model file names no subsystems; reactions are grouped by the subsystem or pathway that their identifiers have in BiGG, VMH, KEGG or MetaCyc, so a group may be only a fragment of its pathway.

reaction | equation | compartment | EC | gene rule | PMID
B-ketoacyl synthetase (octadecanoate) | Acetyl-CoA + 23 H+ + 8 Malonyl-CoA + 16 NADPH → 8 CO2 + 9 CoA + 7 H2O + 16 NADP+ + Octadecanoate (n-C18:0) | cytosol | 2.3.1.41 | WP_040271721.1 and WP_040272307.1 | -
B-ketoacyl synthetase (n-C18:1) | Acetyl-CoA + 22 H+ + 8 Malonyl-CoA + 15 NADPH → 8 CO2 + 9 CoA + 7 H2O + 15 NADP+ + Octadecenoate (n-C18:1) | cytosol | - | WP_040271721.1 and WP_040272307.1 | -
B-ketoacyl synthetase (n-C16:1) | Acetyl-CoA + 19 H+ + 7 Malonyl-CoA + 13 NADPH → 7 CO2 + 8 CoA + 6 H2O + Hexadecenoate (n-C16:1) + 13 NADP+ | cytosol | - | WP_040271721.1 and WP_040272307.1 | -